# Virion - Ebolavirus, Lyssavirus and Morbillivirus - Amphiprion ocellaris (clown anemonefish)
KEGG pathway aoce03265
Organism: Amphiprion ocellaris (clown anemonefish) (Eukaryotes > Animals > Fishes > other Teleostei)
Derived from the reference map by orthology, which does not show that the pathway is active here.
Class: Genetic Information Processing > Information processing in viruses

Genes
nradd (111572032): death domain-containing membrane protein NRADD-like [K02583]
ngfrb (111579039): tumor necrosis factor receptor superfamily member 16-like [K02583]
ngfra (111588910): tumor necrosis factor receptor superfamily member 16-like [K02583]
111574581: nicotinic acetylcholine receptor alpha-1 [K04803]
111577831: acetylcholine receptor subunit alpha-like [K04803]
chrna1 (111581877): nicotinic acetylcholine receptor alpha-1 [K04803]
ncam2 (111565647): neural cell adhesion molecule 2 [K06491]
ncam1 (111569729): neural cell adhesion molecule 1 isoform X1 [K06491]
ncam1b (111572990): neural cell adhesion molecule 1-like isoform X1 [K06491]
ncam3 (111585115): neural cell adhesion molecule 1-like [K06491]
111585516: neural cell adhesion molecule 1-like isoform X1 [K06491]
nectin4a (111562552): poliovirus receptor-related 4 [K06593]
111579135: poliovirus receptor-related 4 [K06593]
npc1 (111573603): Niemann-Pick C1 protein [K12385]
